Organism: Mycoplasmoides genitalium G37 G-37, genome GCF_000027325.1 (Mycoplasmota); 13 of 67 orthologous groups of one pathway present.

- TsaB, tRNA A37 threonylcarbamoyladenosine modification protein TsaB (COG1214): MG_RS01175 (WP_009885745.1, 196 aa)
- TsaC, tRNA A37 threonylcarbamoyladenosine synthetase subunit TsaC/SUA5/YrdC (COG0009; EC 2.7.7.87): MG_RS01515 (WP_009885794.1, 456 aa)
- TsaD, tRNA A37 threonylcarbamoyltransferase TsaD (COG0533; EC 2.3.1.234): MG_RS00230 (WP_009885708.1, 315 aa)
- TrmB, tRNA G46 N7-methylase TrmB (COG0220; EC 2.1.1.33): MG_RS02120 (WP_009885805.1, 210 aa)
- TrmD, tRNA G37 N-methylase TrmD (COG0336; EC 2.1.1.228): MG_RS02630 (WP_010869485.1, 231 aa)
- MnmA, tRNA U34 2-thiouridine synthase MnmA/TrmU, contains the PP-loop ATPase domain (COG0482; EC 2.8.1.13): MG_RS01780 (WP_162465265.1, 365 aa)
- MnmE, tRNA U34 5-carboxymethylaminomethyl modifying GTPase MnmE/TrmE (COG0486): MG_RS00040 (WP_010869287.1, 442 aa)
- MnmG, tRNA U34 5-carboxymethylaminomethyl modifying enzyme MnmG/GidA (COG0445): MG_RS02310 (WP_010869458.1, 612 aa)
- SpoU, tRNA G18 (ribose-2'-O)-methylase SpoU (COG0566; EC 2.1.1.34): MG_RS01465 (WP_010869393.1, 242 aa)
- TilS, tRNA(Ile)-lysidine synthase TilS/MesJ or tRNA-C32 2-thiocytidine synthase TtcA (COG0037; EC 6.3.4.19;EC 2.8.1.-): MG_RS00470 (WP_010869324.1, 290 aa)
- TrmK, tRNA-A22 N1-methylase (COG2384; EC 2.1.1.217): MG_RS01445 (WP_009885786.1, 218 aa)
- TrmL, tRNA(Leu) C34 or U34 (ribose-2'-O)-methylase TrmL, contains SPOUT domain (COG0219; EC 2.1.1.207): MG_RS02115 (WP_009885804.1, 166 aa)
- TruA, tRNA-U38,U39,U40 pseudouridine synthase TruA (COG0101; EC 5.4.99.12): MG_RS01015 (WP_009885867.1, 244 aa)
Not found in this genome: DusA (COG0042), MiaA (COG0324), MiaB (COG0621), MiaE (COG4445), TsaE (COG0802), TcdA (COG1179), Bud32 (COG3642), Pcc1 (COG2892), Trm11 (COG1041), MnmC (COG4121), PcnB (COG0617), QueA (COG0809), QueC (COG0603), QueD (COG0720), QueE (COG0602), QueFC (COG0780), QueG (COG1600), CCA1 (COG1746), Cgi121 (COG1617), Gcd14 (COG2519), Pus10 (COG1258), SEN2 (COG1676), SelU (COG2603), TadA (COG0590), Tan1 (COG1818), RluF (COG1187), Tgt (COG0343), Thg1 (COG4021), TiaS (COG1571), TmcA (COG1444), TmcAL (COG1323), Trl1 (COG5324), Trm4 (COG0144), Trm5 (COG2520), Trm7 (COG0293), TrmA (COG2265), TrmFO (COG1206), TrmJ (COG0565), Dcm (COG0270), CmoB (COG0500), CmoM (COG2227), TapT (COG1187), TrmN6 (COG4123), TrmO (COG1720), TrmR (COG4122), TrmY (COG1901), Trm1 (COG1867), Trm10 (COG2419), Trm14 (COG0116), TruB (COG0130), TruD (COG0585), Tyw1 (COG0731), Tyw3 (COG1590),  (COG2117)

Pathway or system: tRNA modification.
